Selenocompound metabolism - Perca flavescens (yellow perch)
KEGG pathway pflv00450
Organism: Perca flavescens (yellow perch) (Eukaryotes > Animals > Fishes > other Teleostei)
The steps and any description are KEGG's general ones. This genome's genes are matched to them by orthology.
Class: Metabolism > Metabolism of other amino acids

Reactions
- L-Selenocysteine => L-Alanine + Hydrogen selenide. L-Selenocysteine + Reduced acceptor <=> Hydrogen selenide + L-Alanine + Acceptor (R03599, EC 4.4.1.16). Catalysed by selenocysteine lyase: scly (114561844).
- Hydrogen selenide => Selenophosphoric acid. ATP + Hydrogen selenide + H2O <=> AMP + Selenophosphoric acid + Orthophosphate (R03595, EC 2.7.9.3). Catalysed by selenide, water dikinase: sephs1 (114559873).
- O-Phosphoseryl-tRNA(Sec) + Selenophosphoric acid => L-Selenocysteinyl-tRNA(Sec). O-Phosphoseryl-tRNA(Sec) + Selenophosphoric acid + H2O <=> L-Selenocysteinyl-tRNA(Sec) + 2 Orthophosphate (R08224, EC 2.9.1.2). Catalysed by O-phospho-L-seryl-tRNASec:L-selenocysteinyl-tRNA synthase: sepsecs (114545887).
- Selenate => Adenylyl selenate. ATP + Selenate <=> Diphosphate + Adenylyl selenate (R04929, EC 2.7.7.4). Catalysed by 3'-phosphoadenosine 5'-phosphosulfate synthase: papss1 (114571531), 114572443.
- Se-Methyl-L-selenocysteine => Methaneselenol. Se-Methyl-L-selenocysteine + H2O <=> Pyruvate + Ammonia + Methaneselenol (R09366, EC 4.4.1.1, 4.4.1.13). Catalysed by kynurenine---oxoglutarate transaminase / cysteine-S-conjugate beta-lyase / glutamine---phenylpyruvate transaminase: kyat3 (114561511), kyat1 (114570879); cystathionine gamma-lyase: cth (114561471).
- Se-Methyl-L-selenocysteine => Methylselenopyruvate. Se-Methyl-L-selenocysteine + 4-Methylthio-2-oxobutanoic acid <=> Methylselenopyruvate + L-Methionine (R09373, EC 2.6.1.-). Catalysed by kynurenine---oxoglutarate transaminase / cysteine-S-conjugate beta-lyase / glutamine---phenylpyruvate transaminase: kyat3, kyat1.
- L-Selenocystathionine => Selenohomocysteine. L-Selenocystathionine + H2O <=> Selenohomocysteine + Ammonia + Pyruvate (R04941, EC 4.4.1.13). Catalysed by kynurenine---oxoglutarate transaminase / cysteine-S-conjugate beta-lyase / glutamine---phenylpyruvate transaminase: kyat3, kyat1.
- Selenohomocysteine => L-Selenomethionine. Selenohomocysteine + 5-Methyltetrahydropteroyltri-L-glutamate <=> L-Selenomethionine + Tetrahydropteroyltri-L-glutamate (R09365, EC 2.1.1.13). Catalysed by 5-methyltetrahydrofolate--homocysteine methyltransferase: mtr (114547940).
- L-Selenomethionine => Methaneselenol. L-Selenomethionine + H2O <=> Methaneselenol + Ammonia + 2-Oxobutanoate (R04770, EC 4.4.1.1). Catalysed by cystathionine gamma-lyase: cth.
- L-Selenomethionine => Selenomethionyl-tRNA(Met). ATP + L-Selenomethionine + tRNA(Met) <=> AMP + Diphosphate + Selenomethionyl-tRNA(Met) (R04773, EC 6.1.1.10). Catalysed by methionyl-tRNA synthetase: mars1 (114553919), mars2 (114562535).
- Selenite => Hydrogen selenide. Hydrogen selenide + 3 NADP+ + 3 H2O <=> Selenite + 3 NADPH + 5 H+ (R03596, EC 1.8.1.9). Catalysed by thioredoxin reductase (NADPH): txnrd3 (114553618), txnrd2.2 (114555136).
- L-Seryl-tRNA(Sec) => O-Phosphoseryl-tRNA(Sec). L-Seryl-tRNA(Sec) + ATP <=> O-Phosphoseryl-tRNA(Sec) + ADP (R08223, EC 2.7.1.164). Catalysed by O-phosphoseryl-tRNA(Sec) kinase: pstk (114548101).
- Methylselenic acid => Methaneselenol. 2 NADPH + 2 H+ + Methylselenic acid <=> 2 NADP+ + 2 H2O + Methaneselenol (R09372, EC 1.8.1.9). Catalysed by thioredoxin reductase (NADPH): txnrd3, txnrd2.2.
